# Two-component system - Pantoea vagans C9-1
KEGG pathway pva02020
Organism: Pantoea vagans C9-1 (Prokaryotes > Bacteria > Enterobacteria > Pantoea)
Genes are placed on KEGG's reference pathway by orthology. The organism may not use every step.
Class: Environmental Information Processing > Signal transduction

Interactions and regulation (reference wiring, genes placed by orthology)
  Orthophosphate is linked to phoR (relation type not given).
  phoR activates phoB by phosphorylation.
  Nitrate/Nitrite is linked to narQ (relation type not given).
  narQ activates narP and narL by phosphorylation.
  narL induces expression of narG, narH, narJ, narI and fdnG.
  narP induces expression of fdnG.
  Magnesium cation is linked to phoQ (relation type not given).
  phoQ activates phoP by phosphorylation.
  phoP induces expression of pagC.
  Polymyxin B is linked to phoQ (relation type not given).
  Potassium cation is linked to envZ (relation type not given).
  envZ activates ompr3 by phosphorylation.
  ompr3 induces expression of ompC and ompf1/ompf3.
  rstB activates rstA by phosphorylation.
  cpxA activates cpxr3 by phosphorylation.
  cpxr3 induces expression of htrA and yqjB.
  yqjB activates envZ.
  D-Glucose is linked to the complex of rcsC + rcsF (relation type not given).
  The complex of rcsC + rcsF activates yojN by phosphorylation.
  yojN activates the complex of rcsA + rcsB by phosphorylation.
  phzR activates uvrY.
  csrA induces expression of barA.
  barA activates uvrY by phosphorylation.
  Fe3+ is linked to basS (relation type not given).
  basS activates basR by phosphorylation.
  basR induces expression of yfbE.
  baeS activates baeR by phosphorylation.
  baeR induces expression of yegB and acrb3.
  baeR represses expression of yegM/Pvag_3704 [mdtA], yegN/Pvag_3705 [mdtB] and yegO/Pvag_3706 [mdtC].
  fimZ induces expression of ampC.
  L-Noradrenaline/L-Adrenaline activates ygiY.
  ygiY activates ygiX by phosphorylation.
  ygiX induces expression of fliC, fliA, motA, flhD and flhC.
  Potassium cation activates kdpD.
  kdpD activates kdpE by phosphorylation.
  kdpE induces expression of kdpA, kdpB, kdpC and Pvag_3069 [kdpF].
  Ubiquinone/Menaquinone/2-Demethylmenaquinone inhibits arcB.
  arcB activates arcA by phosphorylation.
  glnD activates glnB.
  glnB activates glnL.
  glnL activates glnG by phosphorylation.
  glnG induces expression of glnA.
  Nitrogen is linked to glnL (relation type not given).
  L-Noradrenaline/L-Adrenaline is linked to ygiY (relation type not given).
  ygiY indirectly activates yfhK.
  yfhK activates the complex of yfhA + rpoN by phosphorylation.
  The complex of cheA + tse7 group (tse7, tsr3, tsr5, tsr7, tse5, tar3, trg, trg3, trg5, tse1, tar1, tse3, tsr1, trg1, tar, tcp, tse, tsr, Pvag_1107 [mcp], Pvag_2599 [mcp], Pvag_pPag20061 [mcp], Pvag_pPag30316 [mcp], Pvag_pPag30481 [mcp]) + cheW activates cheY, cheB and cheV by phosphorylation.
  cheB inhibits tse7 group by demethylation.
  cheR activates tse7 group by methylation.
  Fumarate is linked to dcuS (relation type not given).
  dcuS activates dcuR by phosphorylation.
  Pyruvate activates ypdA.
  ypdA activates ypdB by phosphorylation.
  ypdB induces expression of yhjX/oxlT.
  flgM inhibits fliA.

Genes
  phoR (Pvag_0337): phosphate regulon sensor protein PhoR [K07636; EC 2.7.13.3]
  phoB (Pvag_0336): Phosphate regulon transcriptional regulatory protein phoB [K07657]
  psts1 (Pvag_0338): Phosphate-binding protein pstS precursor (PBP) [K02040]
  psts3 (Pvag_3267): Phosphate-binding protein pstS precursor (PBP) [K02040]
  phoQ (Pvag_0933): sensor protein kinase [K07637; EC 2.7.13.3]
  phoP (Pvag_0934): Response regulator [K07660]
  pagC (Pvag_0918): Virulence membrane protein pagC precursor [K07804]
  envZ (Pvag_2950): Osmolarity sensor protein EnvZ [K07638; EC 2.7.13.3]
  ompr3 (Pvag_2951): Two-component response regulator ompR [K07659]
  ompC (Pvag_2072): Outer membrane protein C precursor [K09475]
  ompf1 (Pvag_0755): Outer membrane pore protein F precursor [K09476]
  ompf3 (Pvag_1113): Outer membrane porin protein precursor [K09476]
  cpxA (Pvag_3168): probable sensor protein (histidine protein kinase), acting on ArcA [K07640; EC 2.7.13.3]
  cpxr3 (Pvag_3167): Transcriptional regulatory protein srrA [K07662]
  yqjB (Pvag_2731): Uncharacterized protein yqjB [K25864]
  rstB (Pvag_1428): two component sensor kinase [K07639; EC 2.7.13.3]
  rstA (Pvag_1427): Probable transcriptional regulator [K07661]
  htrA (Pvag_0196): protease DO precursor [K04771; EC 3.4.21.107]
  baeS (Pvag_2000): sensor protein (for BaeR) [K07642; EC 2.7.13.3]
  baeR (Pvag_2001): Probable transcriptional regulator [K07664]
  yegM (Pvag_1996): Putative transport protein yegM precursor [K07799]
  Pvag_3704: Putative RND efflux system, membrane-fusion protein [K07799]
  yegN (Pvag_1997): Putative transport protein yegN [K07788]
  Pvag_3705: Putative RND efflux system, transporter protein [K07788]
  yegO (Pvag_1998): Putative transport protein yegO [K07789]
  Pvag_3706: Putative RND efflux system, transporter protein [K07789]
  yegB (Pvag_1999): Putative transport protein [K18326]
  acrb3 (Pvag_2227): Multidrug resistance protein [K18324]
  basS (Pvag_1736): two-component sensor kinase [K07643; EC 2.7.13.3]
  basR (Pvag_1735): Transcriptional regulatory protein basR/pmrA [K07771]
  yfbE (Pvag_pPag10072): UDP-4-amino-4-deoxy-L-arabinose--oxoglutarateaminotransferase [K07806; EC 2.6.1.87]
  yedx1 (Pvag_0261): Transthyretin-like protein precursor [K07127; EC 3.5.2.17]
  yedx3 (Pvag_1337): Transthyretin-like protein precursor [K07127; EC 3.5.2.17]
  yedY (Pvag_2827): Putative reductase [K07147; EC 1.8.-.-]
  yedZ (Pvag_2828): Putative UPF0191 membrane protein yedZ [K17247]
  ygiY (Pvag_3247): probable two-component system sensor histidine kinase [K07645; EC 2.7.13.3]
  ygiX (Pvag_3246): Transcriptional regulatory protein qseB [K07666]
  flhD (Pvag_1731): Transcriptional activator flhD [K02403]
  flhC (Pvag_1730): Flagellar transcriptional activator flhC [K02402]
  fliC (Pvag_1760): Flagellin (Flagellin core protein) [K02406]
  fliC (Pvag_pPag10122): Flagellin [K02406]
  fliA (Pvag_1756): RNA polymerase sigma factor for flagellar operon [K02405]
  motA (Pvag_1729): Chemotaxis protein motA (Motility protein A) [K02556]
  kdpD (Pvag_3065): sensor protein KdpD [K07646; EC 2.7.13.3]
  kdpE (Pvag_0530): Alkaline phosphatase synthesis transcriptional regulatory protein sphR [K07667]
  kdpA (Pvag_3068): ATPase of high-affinity potassium transport system, A chain [K01546]
  kdpB (Pvag_3067): potassium-transporting ATPase, B subunit [K01547; EC 7.2.2.6]
  kdpC (Pvag_3066): P-type ATPase, high-affinity potassium transport system, C chain [K01548]
  Pvag_3069: hypothetical protein [K01545]
  arcB (Pvag_3628): aerobic respiration control sensor protein [K07648; EC 2.7.13.3]
  arcA (Pvag_0060): Transcriptional regulatory protein yycF [K07773]
  dnaA (Pvag_3309): Chromosomal replication initiator protein dnaA [K02313]
  vanX (Pvag_0447): D-alanyl-D-alanine dipeptidase [K08641; EC 3.4.13.22]
  fepA (Pvag_3666): ferrienterobactin receptor precursor fepA [K19611]
  fepA (Pvag_pPag30358): TonB-dependent outer membrane siderophore receptor precursor [K19611]
  dcuS (Pvag_pPag30234): putative 2-component sensor protein [K07701; EC 2.7.13.3]
  dcuR (Pvag_pPag30233): Putative two-component response regulator [K07703]
  sfcA (Pvag_2021): NAD-dependent malic enzyme [K00027; EC 1.1.1.38]
  ypdA (Pvag_2177): putative sensor protein [K27884; EC 2.7.13.3]
  ypdB (Pvag_2178): Uncharacterized response regulatory protein [K27885]
  yhjX (Pvag_2167): Major facilitator superfamily protein yhjX [K08177]
  oxlT (Pvag_2335): Putative MFS family transporter [K08177]
  narL (Pvag_2415): Nitrate/nitrite response regulator protein [K07684]
  narQ (Pvag_2225): sensor for nitrate reductase system [K07674; EC 2.7.13.3]
  narP (Pvag_2226): Nitrate/nitrite response regulator protein narP [K07685]
  narG (Pvag_2413): nitrate reductase alpha chain [K00370; EC 1.7.5.1, 1.7.99.-]
  narH (Pvag_2412): nitrate reductase beta chain [K00371; EC 1.7.5.1, 1.7.99.-]
  narI (Pvag_2410): respiratory nitrate reductase 1 gamma chain [K00374; EC 1.7.5.1, 1.7.99.-]
  narJ (Pvag_2411): respiratory nitrate reductase 1 delta chain [K00373]
  fdnG (Pvag_3327): formate dehydrogenase, major subunit (formate dehydrogenase alpha subunit) [K08348; EC 1.17.5.3]
  rcsF (Pvag_0227): Protein rcsF [K06080]
  rcsC (Pvag_2084): two component sensor kinase/response regulator protein RcsC [K07677; EC 2.7.13.3]
  yojN (Pvag_2082): putative two-component system sensor kinase [K07676; EC 2.7.13.3]
  rcsA (Pvag_1799): Capsular biosynthesis activation protein A [K07781]
  rcsB (Pvag_2083): Capsule synthesis two component response regulator rcsB [K07687]
  barA (Pvag_2463): hybrid sensory histidine kinase [K07678; EC 2.7.13.3]
  uvrY (Pvag_0813): putative 2-component transcriptional regulator [K07689]
  phzR (Pvag_0810): Transcriptional activator protein phzR [K07782]
  csrA (Pvag_2401): Carbon storage regulator [K03563]
  Pvag_0572: sensory box histidine kinase/response regulator [K07679; EC 2.7.13.3]
  fimZ (Pvag_0573): Fimbriae Z protein [K07688]
  ampC (Pvag_1365): beta-lactamase [K01467; EC 3.5.2.6]
  csuA (Pvag_2623): hypothetical protein [K27078]
  csuB (Pvag_2624): hypothetical protein [K27078]
  csuE (Pvag_2627): hypothetical protein [K27078]
  mrkB (Pvag_2625): Chaperone protein mrkB precursor [K07346]
  fimC (Pvag_pPag20201): Uncharacterized fimbrial chaperone yraI precursor [K07346]
  yraI (Pvag_pPag30166): Chaperone protein fimC precursor [K07346]
  stbC (Pvag_1344): Outer membrane usher protein fimD precursor [K07347]
  csuD (Pvag_2626): Outer membrane usher protein fimD precursor [K07347]
  fimD (Pvag_3600): Outer membrane usher protein fimD precursor [K07347]
  fimD (Pvag_pPag10091): Outer membrane usher protein fimD precursor [K07347]
  bcfC (Pvag_pPag20200): Outer membrane usher protein fimD precursor [K07347]
  yraJ (Pvag_pPag30167): Outer membrane usher protein fimD precursor [K07347]
  glnD (Pvag_0200): protein PII uridylyltransferase [K00990; EC 2.7.7.59]
  glnB (Pvag_2300): Nitrogen regulatory protein P-II [K04751]
  glnL (Pvag_3224): histidine protein kinase sensor for GlnG regulator (nitrogen regulator II, NRII) [K07708; EC 2.7.13.3]
  glnG (Pvag_3225): Transcriptional regulatory protein glnG [K07712]
  glnA (Pvag_3223): Glutamine synthetase [K01915; EC 6.3.1.2]
  dctA (Pvag_3368): C4-dicarboxylate transport protein [K11103]
  rpoN (Pvag_3634): RNA polymerase sigma-54 factor [K03092]
  yfhK (Pvag_2304): two-component system sensor kinase [K07711; EC 2.7.13.3]
  yfhA (Pvag_2302): putative 2-component transcriptional regulator yfhA [K07715]
  cheR (Pvag_1722): chemotaxis protein methyltransferase cheR [K00575; EC 2.1.1.80]
  tse1 (Pvag_0291): Methyl-accepting chemotaxis serine transducer [K03406]
  tar1 (Pvag_0630): Methyl-accepting chemotaxis protein I [K03406]
  Pvag_1107: Biofilm dispersion protein bdlA [K03406]
  tse3 (Pvag_1111): Methyl-accepting chemotaxis serine transducer [K03406]
  tsr1 (Pvag_1203): Methyl-accepting chemotaxis protein IV [K03406]
  trg1 (Pvag_1413): Methyl-accepting chemotaxis protein III [K03406]
  Pvag_2599: Biofilm dispersion protein bdlA [K03406]
  tar (Pvag_2781): Methyl-accepting chemotaxis protein mcpA (H1) [K03406]
  tar3 (Pvag_pPag10014): Laminin-like protein epi-1 precursor [K03406]
  tcp (Pvag_pPag10136): Aerotaxis receptor [K03406]
  Pvag_pPag20061: Methyl-accepting chemotaxis protein III [K03406]
  tse (Pvag_pPag30079): Methyl-accepting chemotaxis serine transducer [K03406]
  tsr (Pvag_pPag30137): Methyl-accepting chemotaxis protein I [K03406]
  Pvag_pPag30316: HTH-type transcriptional regulator [K03406]
  Pvag_pPag30481: Putative sensory transducer protein [K03406]
  tsr3 (Pvag_1723): Methyl-accepting chemotaxis signal transducer [K05874]
  tsr5 (Pvag_1724): Methyl-accepting chemotaxis protein I [K05874]
  tsr7 (Pvag_1725): Methyl-accepting chemotaxis protein IV [K05874]
  tse5 (Pvag_2761): Methyl-accepting chemotaxis serine transducer [K05874]
  tar3 (Pvag_1911): Methyl-accepting chemotaxis citrate transducer [K05875]
  trg (Pvag_pPag20206): Methyl-accepting chemotaxis citrate transducer [K05875]
  trg3 (Pvag_1475): Methyl-accepting chemotaxis protein I [K05876]
  trg5 (Pvag_1800): Methyl-accepting chemotaxis protein III [K05876]
  tse7 (Pvag_3553): Methyl-accepting chemotaxis serine transducer [K03776]
  cheW (Pvag_1726): Chemotaxis protein cheW [K03408]
  cheA (Pvag_1727): chemotaxis protein CheA [K03407; EC 2.7.13.3]
  cheY (Pvag_1720): Chemotaxis protein cheY [K03413]
  cheB (Pvag_1721): Chemotaxis response regulator, CheB type [K03412; EC 3.1.1.61, 3.5.1.44]
  cheV (Pvag_0292): putative chemotaxis signal transduction protein [K03415]
  dctP (Pvag_2631): TRAP transporter solute receptor, DctP family [K11688]
  dctQ (Pvag_2632): Putative TRAP transporter small permease protein dctQ [K11689]
  dctM (Pvag_2633): TRAP transporter, DctM subunit [K11690]
  gltL (Pvag_0498): ATP-binding protein of glutamate/aspartate transport system [K10004; EC 7.4.2.1]
  gltK (Pvag_0499): Glutamate/aspartate transport system permease protein gltK [K10002]
  gltJ (Pvag_0500): Glutamate/aspartate transport system permease protein gltJ [K10003]
  ybeJ (Pvag_0501): Glutamate/aspartate transport system, periplasmic-binding protein precursor [K10001]
  crp (Pvag_2920): Catabolite protein activator [K10914]
  rpfF (Pvag_1482): RpfF protein [K13816]
  yneH (Pvag_pPag30181): putative glutaminase [K01425; EC 3.5.1.2]
  cydA (Pvag_0552): cytochrome d ubiquinol oxidase subunit I [K00425; EC 7.1.1.7]
  cioA (Pvag_2591): probable terminal oxidase subunit I [K00425; EC 7.1.1.7]
  cydb1 (Pvag_0553): cytochrome d ubiquinol oxidase subunit II [K00426; EC 7.1.1.7]
  cydb3 (Pvag_2590): probable terminal oxidase subunit II [K00426; EC 7.1.1.7]
  Pvag_0554: hypothetical protein [K00424; EC 7.1.1.7]
  tolC (Pvag_2650): Outer membrane protein tolC precursor [K12340]
  Pvag_pPag10094: Putative efflux pump outer membrane protein precursor [K12340]
  wza (Pvag_1984): Polysaccharide export protein precursor [K01991]
  wzb (Pvag_1983): Low molecular weight protein-tyrosine-phosphatase wzb [K25307; EC 3.1.3.48]
  wzc (Pvag_1982): putative tyrosine-protein kinase [K16692; EC 2.7.10.3]
  wecB (Pvag_3385): UDP-N-acetylglucosamine 2-epimerase [K01791; EC 5.1.3.14]
  wecC (Pvag_3386): UDP-N-acetyl-D-mannosaminuronic acid dehydrogenase [K02472; EC 1.1.1.336]
  phzI (Pvag_0811): Autoinducer synthesis protein phzI [K13061; EC 2.3.1.184]
  flgM (Pvag_0873): Negative regulator of flagellin synthesis [K02398]
